Pathway: Starch and sucrose metabolism - Nitrosospira multiformis
KEGG pathway nmu00500
Organism: Nitrosospira multiformis (Prokaryotes > Bacteria > Betaproteobacteria > Nitrosospira)
The steps and any description are KEGG's general ones. This genome's genes are matched to them by orthology.
Class: Metabolism > Carbohydrate metabolism

[Trehalose biosynthesis, D-glucose-1P => trehalose (module M00565, complete in this genome)]
1) D-Glucose 1-phosphate => ADP-glucose. ATP + D-Glucose 1-phosphate <=> Diphosphate + ADP-glucose (R00948, EC 2.7.7.27). Catalysed by glucose-1-phosphate adenylyltransferase: Nmul_A0718.
2) ADP-glucose => Amylose. ADP-glucose + Amylose <=> ADP + Amylose (R02421, EC 2.4.1.21). Catalysed by starch synthase: Nmul_A0716.
3) Amylose <=> Starch (R02110, EC 2.4.1.18). Catalysed by 1,4-alpha-glucan branching enzyme: Nmul_A0717.
4) Starch => Maltodextrin. Starch + n H2O <=> (n+1) Maltodextrin (R11261, EC 3.2.1.68). Catalysed by isoamylase: Nmul_A1401.
5) Maltodextrin <=> 1-alpha-D-[(1->4)-alpha-D-Glucosyl](n-1)-alpha-D-glucopyranoside. Reaction R01824. No gene is listed for this step.
6) 1-alpha-D-[(1->4)-alpha-D-Glucosyl](n-1)-alpha-D-glucopyranoside => alpha,alpha-Trehalose. 1-alpha-D-[(1->4)-alpha-D-Glucosyl](n-1)-alpha-D-glucopyranoside + H2O <=> alpha,alpha-Trehalose + Maltodextrin (R11256, EC 3.2.1.141). Catalysed by maltooligosyltrehalose trehalohydrolase: Nmul_A1403.

[Glycogen degradation, glycogen => glucose-6P (module M00855, partly present)]
1) Starch => D-Glucose 1-phosphate. Starch + Orthophosphate <=> Amylose + D-Glucose 1-phosphate (R02111, EC 2.4.1.1). Catalysed by glycogen phosphorylase: Nmul_A0715; 4-alpha-glucanotransferase: Nmul_A1402.
2) D-Glucose 1-phosphate <=> D-Glucose 6-phosphate (R08639, EC 5.4.2.2). Catalysed by phosphoglucomutase: Nmul_A0467; phosphomannomutase / phosphoglucomutase: Nmul_A1062.

[Further reactions]
- D-Glucose 1-phosphate => UDP-glucose. UTP + D-Glucose 1-phosphate <=> Diphosphate + UDP-glucose (R00289, EC 2.7.7.9). Catalysed by UTP--glucose-1-phosphate uridylyltransferase: Nmul_A0648, Nmul_A0680.
- D-Glucose => D-Glucose 6-phosphate. ATP + D-Glucose <=> ADP + D-Glucose 6-phosphate (R00299, EC 2.7.1.2). Catalysed by glucokinase: Nmul_A1872.
- D-Glucose 6-phosphate <=> D-Fructose 6-phosphate (R00771, EC 5.3.1.9). Catalysed by glucose-6-phosphate isomerase: Nmul_A0469.
- Starch <=> Dextrin + Maltose (R02112, EC 3.2.1.1). Catalysed by maltose alpha-D-glucosyltransferase / alpha-amylase: Nmul_A1404.
- Maltose <=> alpha,alpha-Trehalose (R01557, EC 5.4.99.16). Catalysed by maltose alpha-D-glucosyltransferase / alpha-amylase: Nmul_A1404.
- Maltose => D-Glucose + Amylose. Amylose + n D-Glucose <=> n Maltose (R05196, EC 2.4.1.25). Catalysed by 4-alpha-glucanotransferase: Nmul_A1402.
- Dextrin => D-Glucose. Dextrin + H2O <=> D-Glucose + Dextrin (R01791, EC 3.2.1.10). Catalysed by oligo-1,6-glucosidase: Nmul_A1251.
- Maltodextrin => Maltose. Maltodextrin + H2O <=> Maltose (R11262, EC 3.2.1.1). Catalysed by maltose alpha-D-glucosyltransferase / alpha-amylase: Nmul_A1404.
- UDP-glucose => Sucrose 6'-phosphate. UDP-glucose + D-Fructose 6-phosphate <=> UDP + Sucrose 6'-phosphate (R00766, EC 2.4.1.14). Catalysed by sucrose-phosphate synthase: Nmul_A2267.
- Sucrose => D-Glucose + D-Fructose. Sucrose + H2O <=> D-Fructose + D-Glucose (R00801, EC 3.2.1.10). Catalysed by oligo-1,6-glucosidase: Nmul_A1251.
- D-Fructose => D-Fructose 6-phosphate. ATP + D-Fructose <=> ADP + D-Fructose 6-phosphate (R00760, EC 2.7.1.4). Catalysed by fructokinase: Nmul_A2268.
- D-Fructose + UDP-glucose => Sucrose. UDP-glucose + D-Fructose <=> UDP + Sucrose (R00806, EC 2.4.1.13). Catalysed by sucrose synthase: Nmul_A2266.
- Isomaltose => D-Glucose. Isomaltose + H2O <=> alpha-D-Glucose + D-Glucose (R01718, EC 3.2.1.10). Catalysed by oligo-1,6-glucosidase: Nmul_A1251.

[Modules complete in this genome]
- Trehalose biosynthesis, D-glucose-1P => trehalose (M00565)
- Glycogen biosynthesis, glucose-1P => glycogen/starch (M00854)
